MapMan bin: Phytohormone action > signalling peptides > NCRP (non-cysteine-rich-peptide) category > GLV/RGF/CLEL-peptide activity > RGF-peptide receptor (RGFR)
Species: Vanilla planifolia
Database: MapMan bin assignment (PLAZA 5.0)
Identifier: 11.10.1.8.2
Parent bin: Phytohormone action > signalling peptides > NCRP (non-cysteine-rich-peptide) category > GLV/RGF/CLEL-peptide activity

Genes assigned to this bin (3):
- HPP92_000634
- HPP92_019699
- HPP92_025962
